A KEGG organism pathway
Organism: Drosophila grimshawi (Eukaryotes > Animals > Insects > Diptera)
Derived from the reference map by orthology, which does not show that the pathway is active here.

Reactions
- 1D-myo-Inositol 3-phosphate => myo-Inositol. 1D-myo-Inositol 3-phosphate + H2O <=> myo-Inositol + Orthophosphate (R01187, EC 3.1.3.25). Catalysed by myo-inositol-1(or 4)-monophosphatase: 6556427, 6556912, 6557012, 6557038, 6558319, 6571306.
- myo-Inositol + CDP-diacylglycerol => 1-Phosphatidyl-D-myo-inositol. CDP-diacylglycerol + myo-Inositol <=> CMP + 1-Phosphatidyl-D-myo-inositol (R01802, EC 2.7.8.11). Catalysed by CDP-diacylglycerol--inositol 3-phosphatidyltransferase: Pis (6569366).
- 1-Phosphatidyl-D-myo-inositol => 1,2-Diacyl-sn-glycerol + Inositol 1-phosphate. 1-Phosphatidyl-D-myo-inositol + H2O <=> Inositol 1-phosphate + 1,2-Diacyl-sn-glycerol (R03332, EC 3.1.4.11). Catalysed by phosphatidylinositol phospholipase C, gamma-1: sl (6564826); phosphatidylinositol phospholipase C, beta: Plc21C (6562523), norpA (6565597).
- Inositol 1-phosphate => myo-Inositol. Inositol 1-phosphate + H2O <=> myo-Inositol + Orthophosphate (R01185, EC 3.1.3.25). Catalysed by myo-inositol-1(or 4)-monophosphatase: 6556427, 6556912, 6557012, 6557038, 6558319, 6571306.
- 1,2-Diacyl-sn-glycerol => Phosphatidate. ATP + 1,2-Diacyl-sn-glycerol <=> ADP + Phosphatidate (R02240, EC 2.7.1.107). Catalysed by diacylglycerol kinase (ATP): Dgk (6559274), Dgkepsilon (6559931), 6563274, rdgA (6565297), 6567969.
- Phosphatidate => CDP-diacylglycerol. CTP + Phosphatidate <=> Diphosphate + CDP-diacylglycerol (R01799, EC 2.7.7.41). Catalysed by phosphatidate cytidylyltransferase: Cds (6558755).
- 1-Phosphatidyl-D-myo-inositol => 1-Phosphatidyl-1D-myo-inositol 4-phosphate. ATP + 1-Phosphatidyl-D-myo-inositol <=> ADP + 1-Phosphatidyl-1D-myo-inositol 4-phosphate (R03361, EC 2.7.1.67). Catalysed by phosphatidylinositol 4-kinase A: Pi4KIIIalpha (6566030); phosphatidylinositol 4-kinase type 2: Pi4KIIalpha (6569959); phosphatidylinositol 4-kinase B: fwd (6556577).
- 1-Phosphatidyl-1D-myo-inositol 4-phosphate => 1-Phosphatidyl-D-myo-inositol 4,5-bisphosphate. ATP + 1-Phosphatidyl-1D-myo-inositol 4-phosphate <=> ADP + 1-Phosphatidyl-D-myo-inositol 4,5-bisphosphate (R03469, EC 2.7.1.68). Catalysed by 1-phosphatidylinositol-4-phosphate 5-kinase: PIP5K59B (6560120), sktl (6560833), PIP4K (6570279).
- 1-Phosphatidyl-D-myo-inositol 4,5-bisphosphate => D-myo-Inositol 1,4,5-trisphosphate + 1,2-Diacyl-sn-glycerol. 1-Phosphatidyl-D-myo-inositol 4,5-bisphosphate + H2O <=> D-myo-Inositol 1,4,5-trisphosphate + 1,2-Diacyl-sn-glycerol (R03435, EC 3.1.4.11). Catalysed by phosphatidylinositol phospholipase C, gamma-1: sl; phosphatidylinositol phospholipase C, beta: Plc21C, norpA.
- D-myo-Inositol 1,4,5-trisphosphate => 1D-myo-Inositol 1,4-bisphosphate. D-myo-Inositol 1,4,5-trisphosphate + H2O <=> 1D-myo-Inositol 1,4-bisphosphate + Orthophosphate (R03394, EC 3.1.3.56). Catalysed by inositol polyphosphate 5-phosphatase INPP5A: 5PtaseI (116806021).
- 1D-myo-Inositol 1,4-bisphosphate => myo-Inositol 4-phosphate. 1D-myo-Inositol 1,3,4-trisphosphate + H2O <=> D-myo-Inositol 3,4-bisphosphate + Orthophosphate (R03427, EC 3.1.3.57). Catalysed by inositol polyphosphate 1-phosphatase: Ipp (6568376).
- myo-Inositol 4-phosphate => myo-Inositol. myo-Inositol 4-phosphate + H2O <=> myo-Inositol + Orthophosphate (R01186, EC 3.1.3.25). Catalysed by myo-inositol-1(or 4)-monophosphatase: 6556427, 6556912, 6557012, 6557038, 6558319, 6571306.
- D-myo-Inositol 1,4,5-trisphosphate => 1D-myo-Inositol 1,3,4,5-tetrakisphosphate. ATP + D-myo-Inositol 1,4,5-trisphosphate <=> ADP + 1D-myo-Inositol 1,3,4,5-tetrakisphosphate (R03433, EC 2.7.1.127). Catalysed by 1D-myo-inositol-triphosphate 3-kinase: IP3K2 (6565487), IP3K1 (6566892).
- 1D-myo-Inositol 1,3,4,5-tetrakisphosphate => 1D-myo-Inositol 1,3,4-trisphosphate. 1D-myo-Inositol 1,3,4,5-tetrakisphosphate + H2O <=> 1D-myo-Inositol 1,3,4-trisphosphate + Orthophosphate (R03430, EC 3.1.3.56). Catalysed by inositol polyphosphate 5-phosphatase INPP5A: 5PtaseI.
- 1D-myo-Inositol 1,3,4-trisphosphate => D-myo-Inositol 3,4-bisphosphate. 1D-myo-Inositol 1,4-bisphosphate + H2O <=> myo-Inositol 4-phosphate + Orthophosphate (R03393, EC 3.1.3.57). Catalysed by inositol polyphosphate 1-phosphatase: Ipp.
- 1D-myo-Inositol 1,3,4,6-tetrakisphosphate => 1D-myo-Inositol 1,3,4,5,6-pentakisphosphate. ATP + 1D-myo-Inositol 1,3,4,6-tetrakisphosphate <=> ADP + 1D-myo-Inositol 1,3,4,5,6-pentakisphosphate (R03478, EC 2.7.1.140). Catalysed by inositol-polyphosphate multikinase: Ipk2 (6561379).
- 1D-myo-Inositol 1,3,4,5,6-pentakisphosphate => Phytic acid. Phytic acid + ADP <=> 1D-myo-Inositol 1,3,4,5,6-pentakisphosphate + ATP (R05202, EC 2.7.1.158). Catalysed by inositol-pentakisphosphate 2-kinase: Ipk1 (6560738).
- Phytic acid => 1-Diphosinositol pentakisphosphate. ATP + Phytic acid <=> ADP + 1-Diphosinositol pentakisphosphate (R05799, EC 2.7.4.24). Catalysed by inositol-hexakisphosphate/diphosphoinositol-pentakisphosphate 1-kinase: l(1)G0196 (6565812).
- 5-PP-InsP5 => 1D-myo-Inositol 1,5-bis(diphosphate) 2,3,4,6-tetrakisphosphate. ATP + 5-PP-InsP5 <=> ADP + 1D-myo-Inositol 1,5-bis(diphosphate) 2,3,4,6-tetrakisphosphate (R08964, EC 2.7.4.24). Catalysed by inositol-hexakisphosphate/diphosphoinositol-pentakisphosphate 1-kinase: l(1)G0196.
- 1D-myo-Inositol 1,3,4-trisphosphate => D-myo-Inositol 1,3-bisphosphate. 1D-myo-Inositol 1,3,4-trisphosphate + H2O <=> D-myo-Inositol 1,3-bisphosphate + Orthophosphate (R10950, EC 3.1.3.66). Catalysed by inositol polyphosphate-4-phosphatase: 6565334.
- 1D-myo-Inositol 1,3,4,5-tetrakisphosphate => 1D-myo-Inositol 1,3,4,5,6-pentakisphosphate. ATP + 1D-myo-Inositol 1,3,4,5-tetrakisphosphate <=> ADP + 1D-myo-Inositol 1,3,4,5,6-pentakisphosphate (R10953, EC 2.7.1.151). Catalysed by inositol-polyphosphate multikinase: Ipk2.
- D-myo-Inositol 1,4,5-trisphosphate => 1D-myo-Inositol 1,4,5,6-tetrakisphosphate. ATP + D-myo-Inositol 1,4,5-trisphosphate <=> ADP + 1D-myo-Inositol 1,4,5,6-tetrakisphosphate (R05800, EC 2.7.1.151). Catalysed by inositol-polyphosphate multikinase: Ipk2.
- 1D-myo-Inositol 1,4,5,6-tetrakisphosphate => 1D-myo-Inositol 1,3,4,5,6-pentakisphosphate. ATP + 1D-myo-Inositol 1,4,5,6-tetrakisphosphate <=> ADP + 1D-myo-Inositol 1,3,4,5,6-pentakisphosphate (R05801, EC 2.7.1.151). Catalysed by inositol-polyphosphate multikinase: Ipk2.
- 1-Phosphatidyl-D-myo-inositol 4,5-bisphosphate => 1-Phosphatidyl-1D-myo-inositol 4-phosphate. 1-Phosphatidyl-D-myo-inositol 4,5-bisphosphate + H2O <=> 1-Phosphatidyl-1D-myo-inositol 4-phosphate + Orthophosphate (R04404, EC 3.1.3.36). Catalysed by inositol polyphosphate 5-phosphatase INPP5B/F: Ocrl (116805572); inositol polyphosphate 5-phosphatase INPP5E: INPP5E (116806469); synaptojanin: Synj (116804979).
- 1-Phosphatidyl-1D-myo-inositol 4-phosphate => 1-Phosphatidyl-1D-myo-inositol 3,4-bisphosphate. ATP + 1-Phosphatidyl-1D-myo-inositol 4-phosphate <=> ADP + 1-Phosphatidyl-1D-myo-inositol 3,4-bisphosphate (R05795, EC 2.7.1.154). Catalysed by phosphatidylinositol-4-phosphate 3-kinase: Pi3K68D (6558387); phosphoinositide-3-kinase regulatory subunit alpha/beta/delta: Pi3K21B (6562048).
- 1-Phosphatidyl-1D-myo-inositol 3,4-bisphosphate => 1-Phosphatidyl-1D-myo-inositol 3-phosphate. D-myo-Inositol 3,4-bisphosphate + H2O <=> 1D-myo-Inositol 3-phosphate + Orthophosphate (R04372, EC 3.1.3.66). Catalysed by inositol polyphosphate-4-phosphatase: 6565334.
- 1-Phosphatidyl-1D-myo-inositol 3-phosphate => 1-Phosphatidyl-D-myo-inositol. 1-Phosphatidyl-1D-myo-inositol 3-phosphate + H2O <=> 1-Phosphatidyl-D-myo-inositol + Orthophosphate (R03363, EC 3.1.3.67). Catalysed by phosphatidylinositol-3,4,5-trisphosphate 3-phosphatase and dual-specificity protein phosphatase PTEN: Pten (6567003).
- 1-Phosphatidyl-D-myo-inositol => 1-Phosphatidyl-1D-myo-inositol 3-phosphate. ATP + 1-Phosphatidyl-D-myo-inositol <=> ADP + 1-Phosphatidyl-1D-myo-inositol 3-phosphate (R03362, EC 2.7.1.137, 2.7.1.154). Catalysed by phosphatidylinositol 3-kinase: Pi3K59F (6560703); phosphatidylinositol-4-phosphate 3-kinase: Pi3K68D; phosphoinositide-3-kinase regulatory subunit alpha/beta/delta: Pi3K21B.
- 1-Phosphatidyl-1D-myo-inositol 3-phosphate => 1-Phosphatidyl-1D-myo-inositol 3,5-bisphosphate. ATP + 1-Phosphatidyl-1D-myo-inositol 3-phosphate <=> ADP + 1-Phosphatidyl-1D-myo-inositol 3,5-bisphosphate (R05802, EC 2.7.1.150). Catalysed by 1-phosphatidylinositol-3-phosphate 5-kinase: fab1 (6560132).
- 1-Phosphatidyl-1D-myo-inositol 3,5-bisphosphate => 1-Phosphatidyl-1D-myo-inositol 5-phosphate. 1-Phosphatidyl-1D-myo-inositol 3,5-bisphosphate + H2O <=> 1-Phosphatidyl-1D-myo-inositol 5-phosphate + Orthophosphate (R10928, EC 3.1.3.95). Catalysed by myotubularin-related protein 1/2: mtm (6561471); myotubularin-related protein 3/4: 6564599; myotubularin-related protein 6/7/8: Mtmr6 (6561336); myotubularin-related protein 14: EDTP (6560795).
- 1-Phosphatidyl-D-myo-inositol 4,5-bisphosphate => Phosphatidylinositol-3,4,5-trisphosphate. ATP + 1-Phosphatidyl-D-myo-inositol 4,5-bisphosphate <=> ADP + Phosphatidylinositol-3,4,5-trisphosphate (R04545, EC 2.7.1.153). Catalysed by phosphatidylinositol-4,5-bisphosphate 3-kinase catalytic subunit alpha/beta/delta: Pi3K92E (6568649); phosphoinositide-3-kinase regulatory subunit alpha/beta/delta: Pi3K21B.
- Phosphatidylinositol-3,4,5-trisphosphate => 1-Phosphatidyl-D-myo-inositol 4,5-bisphosphate. Phosphatidylinositol-3,4,5-trisphosphate + H2O <=> 1-Phosphatidyl-D-myo-inositol 4,5-bisphosphate + Orthophosphate (R04513, EC 3.1.3.67). Catalysed by phosphatidylinositol-3,4,5-trisphosphate 3-phosphatase and dual-specificity protein phosphatase PTEN: Pten.
- 1-Phosphatidyl-D-myo-inositol 4,5-bisphosphate => 1-Phosphatidyl-1D-myo-inositol 5-phosphate. 1-Phosphatidyl-D-myo-inositol 4,5-bisphosphate + H2O <=> 1-Phosphatidyl-1D-myo-inositol 5-phosphate + Orthophosphate (R08981, EC 3.1.3.78). Catalysed by phosphatidylinositol-4,5-bisphosphate 4-phosphatase: 6557366.
- Phosphatidylinositol-3,4,5-trisphosphate => 1-Phosphatidyl-1D-myo-inositol 3,4-bisphosphate. Phosphatidylinositol-3,4,5-trisphosphate + H2O <=> 1-Phosphatidyl-1D-myo-inositol 3,4-bisphosphate + Orthophosphate (R09827, EC 3.1.3.36). Catalysed by inositol polyphosphate 5-phosphatase INPP5B/F: Ocrl; inositol polyphosphate 5-phosphatase INPP5E: INPP5E; synaptojanin: Synj.
- 1-Phosphatidyl-1D-myo-inositol 4-phosphate => 1,2-Diacyl-sn-glycerol + 1D-myo-Inositol 1,4-bisphosphate. 1-Phosphatidyl-1D-myo-inositol 4-phosphate + H2O <=> 1D-myo-Inositol 1,4-bisphosphate + 1,2-Diacyl-sn-glycerol (R10952, EC 3.1.4.11). Catalysed by phosphatidylinositol phospholipase C, gamma-1: sl; phosphatidylinositol phospholipase C, beta: Plc21C, norpA.
- 1-Phosphatidyl-1D-myo-inositol 4-phosphate => 1-Phosphatidyl-D-myo-inositol. 1-Phosphatidyl-1D-myo-inositol 4-phosphate + H2O <=> 1-Phosphatidyl-D-myo-inositol + Orthophosphate (R11680, EC 3.1.3.-). Catalysed by phosphatidylinositol 4-phosphatase: Sac1 (6556679); phosphatidylinositol 4-phosphatase: sp3 (6568331).
- 1-Phosphatidyl-D-myo-inositol => 1-Phosphatidyl-1D-myo-inositol 5-phosphate. ATP + 1-Phosphatidyl-D-myo-inositol <=> ADP + 1-Phosphatidyl-1D-myo-inositol 5-phosphate (R10951, EC 2.7.1.150). Catalysed by 1-phosphatidylinositol-3-phosphate 5-kinase: fab1.

Other genes on the map
- 6565273: putative inositol monophosphatase 3 [K15759; EC 3.1.3.7]
- Itpr (6563891): inositol 1,4,5-trisphosphate receptor isoform X1 [K04958]
- Pkc53E (6568865): protein kinase C, brain isozyme isoform X3 [K02677; EC 2.7.11.13]

This pathway is Phosphatidylinositol signaling system - Drosophila grimshawi.
KEGG pathway dgr04070
Class: Environmental Information Processing > Signal transduction
